Hexose metabolism in Mytilus galloprovincialis

Class: Carbohydrate metabolism. Proteins placed by automatic annotation (unreviewed entries).

Member: aldose 1-epimerase (EC 5.1.3.3). Genes: MGAL_10B068822 (A0A8B6GFL3)
  alpha-D-glucose = beta-D-glucose [RHEA:10264]
  alpha-D-galactose = beta-D-galactose [RHEA:28675]
Member: hexokinase (EC 2.7.1.1); glucokinase (EC 2.7.1.2). Genes: MGAL_10B045556 (A0A8B6HFQ5)
  D-glucose + ATP = D-glucose 6-phosphate + ADP + H(+) [RHEA:17825]
  a D-hexose + ATP = a D-hexose 6-phosphate + ADP + H(+) [RHEA:22740]
Member: hexokinase (EC 2.7.1.1); glucokinase (EC 2.7.1.2). Genes: MGAL_10B031150 (A0A8B6DQM6), MGAL_10B055960 (A0A8B6EHP6)
  D-glucose + ATP = D-glucose 6-phosphate + ADP + H(+) [RHEA:17825]
  a D-hexose + ATP = a D-hexose 6-phosphate + ADP + H(+) [RHEA:22740]
  D-fructose + ATP = D-fructose 6-phosphate + ADP + H(+) [RHEA:16125]
Member: hexokinase (EC 2.7.1.1); glucokinase (EC 2.7.1.2). Genes: MGAL_10B064361 (A0A8B6EFD5), MGAL_10B055960 (A0A8B6EFN1)
  D-glucose + ATP = D-glucose 6-phosphate + ADP + H(+) [RHEA:17825]
  a D-hexose + ATP = a D-hexose 6-phosphate + ADP + H(+) [RHEA:22740]
  D-fructose + ATP = D-fructose 6-phosphate + ADP + H(+) [RHEA:16125]
  D-mannose + ATP = D-mannose 6-phosphate + ADP + H(+) [RHEA:11028]
